# Valine, leucine and isoleucine biosynthesis - Microbulbifer spongiae
KEGG pathway mspn00290
Organism: Microbulbifer spongiae (Prokaryotes > Bacteria > other Gammaproteobacteria > Microbulbifer)
Projected from a reference pathway through KEGG orthologs, so not all of it need apply to this organism.
Only part of this genome's gene assignments is listed here.
Class: Metabolism > Amino acid metabolism

[Valine/isoleucine biosynthesis, pyruvate => valine / 2-oxobutanoate => isoleucine (module M00019, complete in this genome)]
(1) Pyruvate => (S)-2-Acetolactate. (S)-2-Acetolactate + CO2 <=> 2 Pyruvate (R00226, EC 2.2.1.6). Catalysed by acetolactate synthase I/II/III large subunit: M8T91_04600; acetolactate synthase I/III small subunit: ilvN (M8T91_02205).
(2) (S)-2-Acetolactate <=> 3-Hydroxy-3-methyl-2-oxobutanoic acid (R05071, EC 1.1.1.86). Catalysed by ketol-acid reductoisomerase: ilvC (M8T91_02210).
(3) 3-Hydroxy-3-methyl-2-oxobutanoic acid <=> (R)-2,3-Dihydroxy-3-methylbutanoate. (R)-2,3-Dihydroxy-3-methylbutanoate + NADP+ <=> 3-Hydroxy-3-methyl-2-oxobutanoic acid + NADPH + H+ (R04440, EC 1.1.1.86). Catalysed by ketol-acid reductoisomerase: ilvC.
  Alternative to steps 2-3: (S)-2-Acetolactate => (R)-2,3-Dihydroxy-3-methylbutanoate. (R)-2,3-Dihydroxy-3-methylbutanoate + NADP+ <=> (S)-2-Acetolactate + NADPH + H+ (R04439, EC 1.1.1.86). Catalysed by ketol-acid reductoisomerase: ilvC.
(4) (R)-2,3-Dihydroxy-3-methylbutanoate => 3-Methyl-2-oxobutanoic acid. (R)-2,3-Dihydroxy-3-methylbutanoate <=> 3-Methyl-2-oxobutanoic acid + H2O (R04441, EC 4.2.1.9). Catalysed by dihydroxy-acid dehydratase: ilvD (M8T91_15595).
(5) 3-Methyl-2-oxobutanoic acid => L-Valine. L-Valine + 2-Oxoglutarate <=> 3-Methyl-2-oxobutanoic acid + L-Glutamate (R01214, EC 2.6.1.42). Catalysed by branched-chain amino acid aminotransferase: M8T91_15560.
(6) New starting compound: 2-Oxobutanoate => (S)-2-Aceto-2-hydroxybutanoate. Pyruvate + 2-Oxobutanoate <=> (S)-2-Aceto-2-hydroxybutanoate + CO2 (R08648, EC 2.2.1.6). Catalysed by acetolactate synthase I/II/III large subunit: M8T91_04600; acetolactate synthase I/III small subunit: ilvN.
(7) (S)-2-Aceto-2-hydroxybutanoate <=> (R)-3-Hydroxy-3-methyl-2-oxopentanoate (R05069, EC 1.1.1.86). Catalysed by ketol-acid reductoisomerase: ilvC.
(8) (R)-3-Hydroxy-3-methyl-2-oxopentanoate <=> (R)-2,3-Dihydroxy-3-methylpentanoate. (R)-2,3-Dihydroxy-3-methylpentanoate + NADP+ <=> (R)-3-Hydroxy-3-methyl-2-oxopentanoate + NADPH + H+ (R05068, EC 1.1.1.86). Catalysed by ketol-acid reductoisomerase: ilvC.
(9) (R)-2,3-Dihydroxy-3-methylpentanoate => (S)-3-Methyl-2-oxopentanoic acid. (R)-2,3-Dihydroxy-3-methylpentanoate <=> (S)-3-Methyl-2-oxopentanoic acid + H2O (R05070, EC 4.2.1.9). Catalysed by dihydroxy-acid dehydratase: ilvD.
(10) (S)-3-Methyl-2-oxopentanoic acid => L-Isoleucine. L-Isoleucine + 2-Oxoglutarate <=> (S)-3-Methyl-2-oxopentanoic acid + L-Glutamate (R02199, EC 2.6.1.42). Catalysed by branched-chain amino acid aminotransferase: M8T91_15560.

[Leucine biosynthesis, 2-oxoisovalerate => 2-oxoisocaproate (module M00432, complete in this genome)]
(1) 3-Methyl-2-oxobutanoic acid + Acetyl-CoA => alpha-Isopropylmalate. Reaction R01213.
(2) alpha-Isopropylmalate <=> (2R,3S)-3-Isopropylmalate. alpha-Isopropylmalate <=> 2-Isopropylmaleate + H2O (R03968, EC 4.2.1.33). Catalysed by 3-isopropylmalate/(R)-2-methylmalate dehydratase large subunit: leuC (M8T91_05055); 3-isopropylmalate/(R)-2-methylmalate dehydratase small subunit: leuD (M8T91_05060). Then: (2R,3S)-3-Isopropylmalate <=> 2-Isopropylmaleate + H2O (R04001, EC 4.2.1.33). Catalysed by 3-isopropylmalate/(R)-2-methylmalate dehydratase large subunit: leuC; 3-isopropylmalate/(R)-2-methylmalate dehydratase small subunit: leuD.
(3) (2R,3S)-3-Isopropylmalate => 4-Methyl-2-oxopentanoate. (2R,3S)-3-Isopropylmalate + NAD+ <=> (2S)-2-Isopropyl-3-oxosuccinate + NADH + H+ (R04426, EC 1.1.1.85). Catalysed by 3-isopropylmalate dehydrogenase: leuB (M8T91_05065). Then: 4-Methyl-2-oxopentanoate + CO2 <=> (2S)-2-Isopropyl-3-oxosuccinate (R01652). Non-enzymatic.

[Isoleucine biosynthesis, pyruvate => 2-oxobutanoate (module M00535, partly present)]
(1) Pyruvate => (R)-2-Methylmalate. Reaction R07399.
(2) (R)-2-Methylmalate => 2-Methylmaleate. (R)-2-Methylmalate <=> 2-Methylmaleate + H2O (R03896, EC 4.2.1.35). Catalysed by 3-isopropylmalate/(R)-2-methylmalate dehydratase large subunit: leuC; 3-isopropylmalate/(R)-2-methylmalate dehydratase small subunit: leuD.
(3) 2-Methylmaleate => D-erythro-3-Methylmalate. 2-Methylmaleate + H2O <=> D-erythro-3-Methylmalate (R03898, EC 4.2.1.35). Catalysed by 3-isopropylmalate/(R)-2-methylmalate dehydratase large subunit: leuC; 3-isopropylmalate/(R)-2-methylmalate dehydratase small subunit: leuD.
(4) D-erythro-3-Methylmalate => 2-Oxobutanoate. 2-Oxobutanoate + CO2 + NADH + H+ <=> D-erythro-3-Methylmalate + NAD+ (R00994, EC 1.1.1.85). Catalysed by 3-isopropylmalate dehydrogenase: leuB.

[Further reactions]
  L-Leucine <=> 4-Methyl-2-oxopentanoate. L-Leucine + 2-Oxoglutarate <=> 4-Methyl-2-oxopentanoate + L-Glutamate (R01090, EC 2.6.1.42). Catalysed by branched-chain amino acid aminotransferase: M8T91_15560.

[Modules complete in this genome]
  Valine/isoleucine biosynthesis, pyruvate => valine / 2-oxobutanoate => isoleucine (M00019)
  Isoleucine biosynthesis, threonine => 2-oxobutanoate => isoleucine (M00570)
  Leucine biosynthesis, 2-oxoisovalerate => 2-oxoisocaproate (M00432)
